Chromatin organisation > post-translational histone modification > histone lysine methylation > class-I histone methyltransferase activities > PRC2 histone methylation complex > associated protein factors > PRC2-recruiting factor (TRB)
Medicago truncatula, MapMan bin assignment (PLAZA 5.0)

Identifier: 12.3.3.2.1.2.1
Parent bin: Chromatin organisation > post-translational histone modification > histone lysine methylation > class-I histone methyltransferase activities > PRC2 histone methylation complex > associated protein factors

Genes assigned to this bin (5):
Medtr2g031870, Medtr4g097130, Medtr5g015340, Medtr8g092810, Medtr8g494240
